L-tryptophan biosynthesis in Campylobacter gracilis RM3268

Class: Amino-acid biosynthesis. Proteins placed by automatic annotation (unreviewed entries).

Sub-pathway: L-tryptophan from chorismate
Step 2 of 5: anthranilate phosphoribosyltransferase (EC 2.4.2.18). Genes: trpD (CAMGR0001_1887, C8PEI6)
  N-(5-phospho-beta-D-ribosyl)anthranilate + diphosphate = 5-phospho-alpha-D-ribose 1-diphosphate + anthranilate [RHEA:11768]
Step 3 of 5: phosphoribosylanthranilate isomerase (EC 5.3.1.24). Genes: trpF (CAMGR0001_1889, C8PEI8)
  N-(5-phospho-beta-D-ribosyl)anthranilate = 1-(2-carboxyphenylamino)-1-deoxy-D-ribulose 5-phosphate [RHEA:21540]
Step 4 of 5: indole-3-glycerol-phosphate synthase (EC 4.1.1.48). Genes: trpC (CAMGR0001_1434, C8PJN4)
  1-(2-carboxyphenylamino)-1-deoxy-D-ribulose 5-phosphate + H(+) = (1S,2R)-1-C-(indol-3-yl)glycerol 3-phosphate + CO2 + H2O [RHEA:23476]
Step 5 of 5: tryptophan synthase (EC 4.2.1.20). Genes: trpA (CAMGR0001_1902, C8PEK1), trpB (CAMGR0001_1903, C8PEK2)
  (1S,2R)-1-C-(indol-3-yl)glycerol 3-phosphate + L-serine = D-glyceraldehyde 3-phosphate + L-tryptophan + H2O [RHEA:10532]
